Calvin cycle in Sinorhizobium terangae

Class: Carbohydrate biosynthesis. Proteins placed by automatic annotation (unreviewed entries).

Member: fructose-bisphosphate aldolase (EC 4.1.2.13). Genes: GHK62_06990 (A0A6N7LBF0), fba (GHK62_17955, A0A6N7LH75)
  beta-D-fructose 1,6-bisphosphate = D-glyceraldehyde 3-phosphate + dihydroxyacetone phosphate [RHEA:14729]
